EMBL GEMs Listeria aquatica FSL S10 1188, a genome-scale metabolic model of Listeria aquatica FSL S10 1188: subsystems with one or two reactions
The model file names no subsystems; reactions are grouped by the subsystem or pathway that their identifiers have in BiGG, VMH, KEGG or MetaCyc, so a group may be only a fragment of its pathway.

1 2 Propanediol Catabolism
1. R Propane 1 2 diol dehydratase (12PPDRDH)
   (R)-Propane-1,2-diol => H2O + Propanal  (cytosol)
2. Methylmalonate-semialdehyde dehydrogenase (propanol) (MMSAD2), EC 1.2.1.87
   Coenzyme A + Nicotinamide adenine dinucleotide + Propanal <=> H+ + Nicotinamide adenine dinucleotide - reduced + Propanoyl-CoA  (cytosol)
   Genes: WP_036071301.1

Transport, Outer Membrane
1. 3,4DHBZt2 (3_4DHBZt2)
   3,4-Dihydroxybenzoate [extracellular space] <=> 3,4-Dihydroxybenzoate [periplasm]
2. Protoheme transport irreversible out via diffusion (periplasm to extracellular) (PHEMEtiex)
   Protoheme [periplasm] => Protoheme [extracellular space]

Carbohydrate Metabolism
1. Acetolactate decarboxylase (ACLDC), EC 4.1.1.5
   (S)-2-Acetolactate + H+ => CO2 + R Acetoin  (cytosol)
   Genes: WP_036071892.1

Vitamins & Cofactor Biosynthesis
1. [acyl-carrier-protein] phosphodiesterase (ACPpds), EC 3.1.4.14
   Acyl carrier protein + H2O => Apoprotein + H+ + Pantetheine 4'-phosphate  (cytosol)
   Genes: WP_036071277.1

Alternate Carbon, Butanediol Metabolism
1. Acetoin dehydrogenase (ACTD2)
   Coenzyme A + Nicotinamide adenine dinucleotide + R Acetoin => Acetaldehyde + Acetyl-CoA + H+ + Nicotinamide adenine dinucleotide - reduced  (cytosol)

Pyruvate Met
1. Acylphosphatase (2) (ACYP_2), EC 3.6.1.7
   Acetyl phosphate + H2O => Acetate + H+ + Phosphate  (cytosol)
   Genes: WP_036073372.1

Nucleotides
1. Adenylate kinase (d form) (ADKd)
   DAMP + DATP <=> 2 DADP  (cytosol)
   Genes: WP_036072941.1

Purine metabolism (De novo)
1. Phosphoribosylaminoimidazole carboxylase  ATP dependent (AIRC1)
   5-amino-1-(5-phospho-D-ribosyl)imidazole + ATP + CO2 + H2O => 5-amino-1-(5-phospho-D-ribosyl)imidazole-4-carboxylate + ADP + 2 H+ + Phosphate  (cytosol)
   Genes: WP_036072236.1 and WP_036072237.1

Stickland Reaction
1. D-alanine transaminase (ALATA_D), EC 2.6.1.21
   2-Oxoglutarate + D-Alanine <=> D-Glutamate + Pyruvate  (cytosol)
   Genes: WP_036073500.1

Glycerolipid metabolism
1. Alcohol dehydrogenase  glycerol  NADP (ALCD19y), EC 1.1.1.72
   D-Glyceraldehyde + H+ + Nicotinamide adenine dinucleotide phosphate - reduced => Glycerol + Nicotinamide adenine dinucleotide phosphate  (cytosol)
   Genes: WP_036074237.1
2. Dihydroxyacetone kinase (DHAK), EC 2.7.1.29
   ATP + Dihydroxyacetone => ADP + Dihydroxyacetone phosphate + H+  (cytosol)
   Genes: WP_052008544.1 or WP_052008610.1

beta-Alanine metabolism
1. B alanine pyruvate aminotransferase (APATr), EC 2.6.1.18
   Beta-Alanine + Pyruvate <=> L-Alanine + Malonate semialdehyde  (cytosol)

Urea cycle/amino group metabolism
1. Arginase (ARGN), EC 3.5.3.1
   L-Arginine + H2O => Ornithine + Urea  (cytosol)
   Genes: WP_077913521.1

Glycine, serine and threonine metabolism
1. Betaine-aldehyde dehydrogenase (BETALDHx), EC 1.2.1.8
   Betaine aldehyde + H2O + Nicotinamide adenine dinucleotide => Glycine betaine + 2 H+ + Nicotinamide adenine dinucleotide - reduced  (cytosol)
2. Glycine-cleavage complex (GCCa), EC 1.4.4.2
   Glycine + H+ + Lipoylprotein => CO2 + S Aminomethyldihydrolipoylprotein  (cytosol)
   Genes: WP_036073315.1 and WP_036073317.1

Starch and sucrose metabolism
1. Beta-glucoside kinase (BGLK)
   ATP + H2O + Cellobiose => ADP + D-Glucose 6-phosphate + D-Glucose + H+  (cytosol)
   Genes: WP_077913519.1

Cellulose Metabolism
1. Celluase (CELASE2)
   2 H2O + Cellulose (n=6 repeating units) => 3 Cellobiose  (cytosol)

Other Amino Acid Metabolism
1. Choline dehydrogenase (CHOLD), EC 1.1.1.1
   Choline + Nicotinamide adenine dinucleotide => Betaine aldehyde + H+ + Nicotinamide adenine dinucleotide - reduced  (cytosol)
2. D amino acid oxidase (DALAOX), EC 1.4.3.3
   D-Alanine + H2O + O2 => Hydrogen peroxide + Ammonium + Pyruvate  (cytosol)
   Genes: WP_036071794.1

Alternate Carbon and Nitrogen source, Amines and Polyamines Metabolism
1. CHOLINE-SULFATASE-RXN (CHOLSH), EC 3.1.6.6
   H2O + Choline sulfate => Choline + H+ + Sulfate  (cytosol)
   Genes: WP_036071711.1

Pyrimidine metabolism
1. DCMP deaminase (DCMPDA), EC 3.5.4.12
   DCMP + H+ + H2O <=> DUMP + Ammonium  (cytosol)
   Genes: WP_036073472.1
2. Pyrimidine-nucleoside phosphorylase (cytosine) (PYNP1), EC 2.4.2.2
   Cytosine + Alpha-D-Ribose 1-phosphate => Cytidine + Phosphate  (cytosol)

Folate biosynthesis
1. Dihydroneopterin aldolase (DHNPA_1)
   Dihydroneopterin => Glycolaldehyde + 2 Amino 4 hydroxy 6 hydroxymethyl 7 8 dihydropteridine  (cytosol)
   Genes: WP_036074465.1
2. Dihydropteroate synthase (DHPS)
   4-Aminobenzoate + 2 Amino 4 hydroxy 6 hydroxymethyl 7 8 dihydropteridine => Dihydropteroate + H2O  (cytosol)
   Genes: WP_036074464.1

Aromatic Compounds Degradation, B Ketoadipate pathway
1. Dehydroshikimate dehydratase (DHSKDH), EC 4.2.1.118
   3-Dehydroshikimate => H2O + 3,4-Dihydroxybenzoate  (cytosol)
   Genes: WP_036071320.1

Polyprenyl Metabolism
1. Decaprenyl synthase (DPPS), EC 2.5.1.91
   Farnesyl diphosphate + 7 Isopentenyl diphosphate => 7 Diphosphate + All trans Decaprenyl diphosphate  (cytosol)
2. Undecaprenyl-diphosphate synthase (UDPDPS)
   Isopentenyl diphosphate + All trans Decaprenyl diphosphate => Diphosphate + Undecaprenyl diphosphate  (cytosol)
   Genes: WP_036072618.1

Valine, leucine and isoleucine degradation
1. 3-hydroxyacyl-CoA dehydratase (3-hydroxyisobutyryl-CoA) (mitochondria) (ECOAH12), EC 4.2.1.17
   H2O + 2-Methylprop-2-enoyl-CoA => (S)-3-Hydroxyisobutyryl-CoA  (cytosol)

Fatty acid activation
1. Fatty acid  CoA ligase  hexadecanoate (FACOAL160), EC 6.2.1.3
   ATP + Coenzyme A + Hexadecanoate (n-C16:0) => AMP + Palmitoyl-CoA (n-C16:0CoA) + Diphosphate  (cytosol)

Fatty acid synthesis
1. Fatty acid biosynthesis (n-C14:1) (FASC141ACP)
   Dodecanoyl-ACP (n-C12:0ACP) + 2 H+ + Malonyl-[acyl-carrier protein] + Nicotinamide adenine dinucleotide phosphate - reduced => Acyl carrier protein + CO2 + H2O + Nicotinamide adenine dinucleotide phosphate + Cis-tetradec-7-enoyl-[acyl-carrier protein] (n-C14:1)  (cytosol)
2. Fatty acid biosynthesis (n-C20:0) (FASC200ACP)
   3 H+ + Malonyl-[acyl-carrier protein] + 2 Nicotinamide adenine dinucleotide phosphate - reduced + Octadecanoyl-ACP (n-C18:0ACP) => Acyl carrier protein + CO2 + H2O + 2 Nicotinamide adenine dinucleotide phosphate + Eicosanoyl-ACP (n-C20:0)  (cytosol)

Fructose and mannose metabolism
1. D Fructose 1 phosphate D glyceraldehyde 3 phosphate lyase (FBA2), EC 4.1.2.13
   D-Fructose 1-phosphate <=> Dihydroxyacetone phosphate + D-Glyceraldehyde  (cytosol)
   Genes: WP_036070245.1 or WP_036071296.1 or WP_036073218.1
2. L-rhamnose transport via proton symport (RMNt)
   H+ [extracellular space] + L-Rhamnose [extracellular space] => H+ [cytosol] + L-Rhamnose [cytosol]
   Genes: WP_036072414.1

Methane metabolism
1. Formate dehydrogenase (FDH), EC 1.2.1.2
   Formate + Nicotinamide adenine dinucleotide => CO2 + Nicotinamide adenine dinucleotide - reduced  (cytosol)
   Genes: WP_036073254.1 and WP_036073259.1

Phosphate and sulfur
1. FMN dependent monooxygenase  butanesulfonate (FDMO2_1)
   O2 + Butanesulfonate + Flavin mononucleotide reduced => Butanal + FMN + H+ + H2O + Sulfite  (cytosol)
2. Sulfite reductase  NADPH2 (SULR_1), EC 1.8.1.2
   4 H+ + 3 Nicotinamide adenine dinucleotide phosphate - reduced + Sulfite => 3 H2O + Hydrogen sulfide + 3 Nicotinamide adenine dinucleotide phosphate  (cytosol)
   Genes: WP_036072300.1

Energy Metabolism
1. Quinon:iron(III) oxidoreductase (FERIRDe)
   2 Fe3+ [extracellular space] + Ubiquinol [cytosol] => 2 Fe2+ [extracellular space] + 2 H+ [extracellular space] + Ubiquinone [cytosol]

One carbon pool by folate
1. Glycine cleavage complex (GCCb), EC 2.1.2.10
   5,6,7,8-Tetrahydrofolate + S Aminomethyldihydrolipoylprotein => 5,10-Methylenetetrahydrofolate + Ammonium + Dihydrolipolprotein  (cytosol)
   Genes: WP_077913604.1 or (WP_036071028.1 and WP_077913604.1)

Glyoxylate Metabolism
1. Glyoxalate carboligase (GLXCL), EC 4.1.1.47
   2 Glyoxylate + H+ => 2-Hydroxy-3-oxopropanoate + CO2  (cytosol)
2. Glycerate kinase (GLYCK), EC 2.7.1.31
   ATP + (R)-Glycerate => 3-Phospho-D-glycerate + ADP + H+  (cytosol)
   Genes: WP_036073955.1

Glyoxylate and dicarboxylate metabolism
1. Glycine oxidase (GLYO1), EC 1.4.3.19, 1.4.3.3
   Glycine + H2O + O2 => Glyoxylate + Hydrogen peroxide + Ammonium  (cytosol)
   Genes: WP_036071794.1
2. Glyoxylate oxidase (GLXO1)
   Glyoxylate + H2O + Nicotinamide adenine dinucleotide => 2 H+ + Nicotinamide adenine dinucleotide - reduced + Oxalate  (cytosol)

Calvin cycle/Pentose phosphate pathway
1. Glyoxalase I; Ni-dependent (GLYOX_1), EC 4.4.1.5
   (R)-S-Lactoylglutathione <=> Reduced glutathione + Methylglyoxal  (cytosol)
   Genes: WP_036071079.1

Glutathione metabolism
1. Glutathione peridoxase (GTHPi), EC 1.11.1.9
   2 Reduced glutathione + Hydrogen peroxide => Oxidized glutathione + 2 H2O  (cytosol)
   Genes: WP_036072040.1

Lipids
1. 3 hydroxyacyl CoA dehydrogenase (HACOADr)
   Nicotinamide adenine dinucleotide + 3-Hydroxy-2-methylpropanoate => H+ + Nicotinamide adenine dinucleotide - reduced + S Methylmalonate semialdehyde  (cytosol)

Central Metabolism
1. Inositol 2-dehydrogenase (INS2D), EC 1.1.1.18
   Myo-Inositol + Nicotinamide adenine dinucleotide => H+ + Nicotinamide adenine dinucleotide - reduced + 2-Inosose  (cytosol)
   Genes: WP_036071720.1

Channel-type facilitator
1. Potassium transport out via proton antiport (Kt3r)
   Potassium [cytosol] + H+ [extracellular space] => H+ [cytosol] + Potassium [extracellular space]
   Genes: WP_036072974.1 or WP_036072978.1 or WP_036072981.1 or WP_036072987.1 or WP_036072989.1 or WP_036073267.1

Murein Recycling
1. L-alanyl-gamma-L-glutamate peptidase (LALGP), EC 3.4.13.18
   L-alanine-L-glutamate + H2O => L-Alanine + L-Glutamate  (cytosol)
   Genes: WP_036073357.1

ATP-driven transport
1. L-lysine transport via ABC system (LYSabc), EC 3.6.3.21
   ATP [cytosol] + H2O [cytosol] + L-Lysine [extracellular space] => ADP [cytosol] + H+ [cytosol] + L-Lysine [cytosol] + Phosphate [cytosol]
   Genes: WP_036072430.1

Anaplerotic Reactions
1. Malic enzyme (NAD) (ME1), EC 1.1.1.39
   L-Malate + Nicotinamide adenine dinucleotide => CO2 + Nicotinamide adenine dinucleotide - reduced + Pyruvate  (cytosol)
   Genes: WP_036074166.1
2. Inorganic diphosphatase (PPA), EC 3.6.1.1
   H2O + Diphosphate => H+ + 2 Phosphate  (cytosol)
   Genes: WP_036073701.1

Inositol phosphate metabolism
1. Myo Inositol 1 phosphate synthase (MI1PS), EC 5.5.1.4
   D-Glucose 6-phosphate => 1D-myo-Inositol 1-phosphate  (cytosol)

Inositol Metabolism
1. Methylmalonate-semialdehyde dehydrogenase (malonic semialdehyde) (MMSAD3), EC 1.2.1.27
   Coenzyme A + Malonate semialdehyde + Nicotinamide adenine dinucleotide => Acetyl-CoA + CO2 + Nicotinamide adenine dinucleotide - reduced  (cytosol)
   Genes: WP_036071301.1

Vitamins and Cofactor Biosynthesis
1. 5,10-methylenetetrahydrofolate reductase (FADH2) (MTHFR), EC 1.7.99.5
   Flavin adenine dinucleotide reduced + H+ + 5,10-Methylenetetrahydrofolate => 5-Methyltetrahydrofolate + Flavin adenine dinucleotide oxidized  (cytosol)
2. Phosphopantothenate-cysteine ligase (PPNCL), EC 6.3.2.5
   D-4'-Phosphopantothenate + CTP + L-Cysteine => N-((R)-4-Phosphopantothenoyl)-L-cysteine + CDP + H+ + Phosphate  (cytosol)

Biomass and maintenance functions
1. Nucleoside-triphosphatase (ATP) (NTP1), EC 3.6.4.9
   ATP + H2O => ADP + H+ + Phosphate  (cytosol)
   Genes: WP_036070475.1 or WP_036074036.1 or WP_052008620.1
2. ATP maintenance requirement (ATPM), EC 3.6.1.15, 3.6.1.3, 3.6.1.5
   ATP + H2O => ADP + H+ + Phosphate  (cytosol)
   Genes: none (spontaneous)

Photorespiration/Glyoxylate Degredation
1. Oxalate decarboxylase (OXADC), EC 4.1.1.2
   H+ + Oxalate => CO2 + Formate  (cytosol)
   Genes: WP_036071548.1

TCA cycle
1. Pyruvate carboxylase (PC), EC 6.4.1.1
   ATP + Bicarbonate + Pyruvate => ADP + H+ + Oxaloacetate + Phosphate  (cytosol)
   Genes: WP_036070617.1 or WP_036072736.1

Propanoate metabolism
1. Propionyl-CoA carboxylase (PPCOAC), EC 6.4.1.3
   ATP + Bicarbonate + Propanoyl-CoA => ADP + H+ + (S)-Methylmalonyl-CoA + Phosphate  (cytosol)
   Genes: WP_036070613.1

FUM transport
1. Succinate:fumarate antiporter (SUCFUMt)
   Succinate [cytosol] + Fumarate [extracellular space] <=> Fumarate [cytosol] + Succinate [extracellular space]
   Genes: WP_036071470.1

Cofactor and Prosthetic Group Metabolism
1. Hydrogen peroxide reductase (thioredoxin) (THIORDXi), EC 1.11.1.16
   Hydrogen peroxide + Reduced thioredoxin => 2 H2O + Oxidized thioredoxin  (cytosol)
   Genes: WP_036073885.1 and WP_077913554.1

Thiamine metabolism
1. Thiaminase (TMN), EC 3.5.99.2
   H2O + Thiamin => 4-Amino-5-hydroxymethyl-2-methylpyrimidine + 4-Methyl-5-(2-hydroxyethyl)-thiazole + H+  (cytosol)
   Genes: WP_036074319.1

Tryptophan metabolism
1. Tryptophan transaminase (TRPTA), EC 2.6.1.27
   2-Oxoglutarate + L-Tryptophan <=> L-Glutamate + Indolepyruvate  (cytosol)
   Genes: WP_036070385.1

Aminosugar metabolism
1. UDP-N-acetyl-D-glucosamine 2-epimerase (Hydrolysis) (UAG2EMA), EC 5.1.3.7
   H2O + UDP-N-acetyl-D-glucosamine => N-Acetyl-D-mannosamine + H+ + UDP  (cytosol)
   Genes: WP_036073194.1